Organism: Homo sapiens
Evidence: text mining, prediction, high-throughput screens or automatic expansion of pathway diagrams; not curated as such by hand

Text-mined or predicted regulation:
1. Transcription factors without a cited paper, each regulates transcription of [this gene product]: ESR1 [PAZAR, DoRothEA confidence D]; FOXP1 [HOCOMOCO, PAZAR, DoRothEA confidence C]; RAD21 [ENCODE-proximal]

Target: GPR19
Identifier: Q15760
Protein name: Probable G protein-coupled receptor 19